L-alanine degradation via dehydrogenase pathway in Algoriphagus lacus

Class: Amino-acid degradation. Proteins placed by automatic annotation (unreviewed entries).

Sub-pathway: NH(3) and pyruvate from L-alanine
Step 1 of 1: alanine dehydrogenase (EC 1.4.1.1). Genes: ald (D0X99_10790, A0A418PSJ7)
  L-alanine + NAD(+) + H2O = pyruvate + NH4(+) + NADH + H(+) [RHEA:18405]
